Organism: Acetonema longum DSM 6540. Proteins placed by automatic annotation (unreviewed entries).

Sub-pathway: D-glyceraldehyde 3-phosphate and acetaldehyde from 2-deoxy-alpha-D-ribose 1-phosphate
Step 2 of 2: deoxyribose-phosphate aldolase (EC 4.1.2.4). Genes: deoC (ALO_11869, F7NJW4)
  2-deoxy-D-ribose 5-phosphate = D-glyceraldehyde 3-phosphate + acetaldehyde [RHEA:12821]

Pathway: 2-deoxy-D-ribose 1-phosphate degradation (carbohydrate degradation) in Acetonema longum DSM 6540.
